# Streptomycin biosynthesis - Vibrio neocaledonicus
KEGG pathway vnl00521
Organism: Vibrio neocaledonicus (Prokaryotes > Bacteria > other Gammaproteobacteria > Vibrio)
The steps and any description are KEGG's general ones. This genome's genes are matched to them by orthology.
Only part of this genome's gene assignments is listed here.
Class: Metabolism > Biosynthesis of other secondary metabolites

Streptomycin is an aminocyclitol-aminoglycoside antibiotic produced by Streptomyces griseus. Streptomycin consists of aminocyclitol (streptidine), 6-deoxyhexose (streptose), and N-methyl-L-glucosamine moieties, which are formed by independent biosynthetic pathways. All of the moieties are derived from D-glucose. The streptidine moiety is synthesized via myo-inositol, which is then oxidized at C-1 and transaminated to give scyllo-inosamine. After phosphorylation, the compound is transamidinated by arginine. The same procedure is repeated at the C-3 position. The streptose moiety is made from D-glucose via a dTDP-glucose pathway. The exact biosynthetic route for the N-methyl-L-glucosamine moiety is unknown, though the biosynthetic gene cluster have been proposed.

## dTDP-L-Rha biosynthesis, Glc-1P => dTDP-L-Rha (module M00793, partly present)
1) D-Glucose 1-phosphate => dTDP-glucose. dTTP + D-Glucose 1-phosphate <=> Diphosphate + dTDP-glucose (R02328, EC 2.7.7.24). Catalysed by glucose-1-phosphate thymidylyltransferase: rfbA (D3H41_01010).
2) dTDP-glucose => dTDP-4-oxo-6-deoxy-D-glucose. dTDP-glucose <=> dTDP-4-oxo-6-deoxy-D-glucose + H2O (R06513, EC 4.2.1.46). Catalysed by dTDP-glucose 4,6-dehydratase: rfbB (D3H41_01005).
3) dTDP-4-oxo-6-deoxy-D-glucose => dTDP-4-dehydro-beta-L-rhamnose. Reaction R06514.
4) dTDP-4-dehydro-beta-L-rhamnose => dTDP-L-rhamnose. Reaction R02777.

## Further reactions
D-Glucose 1-phosphate <=> D-Glucose 6-phosphate (R08639, EC 5.4.2.2). Catalysed by phosphoglucomutase: D3H41_04285.
1D-myo-Inositol 3-phosphate => myo-Inositol. 1D-myo-Inositol 3-phosphate + H2O <=> myo-Inositol + Orthophosphate (R01187, EC 3.1.3.25). Catalysed by myo-inositol-1(or 4)-monophosphatase: D3H41_02855.
